Organism: Delftia acidovorans SPH-1. Proteins placed by automatic annotation (unreviewed entries).

Sub-pathway: 7,8-dihydroneopterin triphosphate from GTP
Step 1 of 1: GTP cyclohydrolase I (EC 3.5.4.16). Genes: Daci_5449 (A9BP33)
  GTP + H2O = 7,8-dihydroneopterin 3'-triphosphate + formate + H(+) [RHEA:17473]

Pathway: 7,8-dihydroneopterin triphosphate biosynthesis (cofactor biosynthesis) in Delftia acidovorans SPH-1.
